Organism: Musa acuminata
Source: MapMan bin assignment (PLAZA 5.0)

Genes assigned to this bin (8):
Ma00_g04650 Ma03_g09170 Ma03_g27220 Ma04_g33350 Ma04_g36820 Ma05_g15440 Ma08_g22370 Ma08_g27030

MapMan bin: Protein modification > phosphorylation > CAMK protein kinase superfamily > SNF1-related SnRK1 kinase complex > regulatory subunit beta
Identifier: 18.4.5.1.2
Parent bin: Protein modification > phosphorylation > CAMK protein kinase superfamily > SNF1-related SnRK1 kinase complex
